# Nucleotide metabolism > purines > ribonucleotide (RN) anabolism > phosphoribosyldiphosphate 5-amidotransferase

Organism: Glycine max
Source: MapMan bin assignment (PLAZA 5.0)

Genes assigned to this bin (4):
LOC100791919, LOC100801720, PUR1, LOC100797730

Identifier: 6.1.1.1
Parent bin: Nucleotide metabolism > purines > ribonucleotide (RN) anabolism
